Organism: Danio rerio

Inferred computationally, by protein orthology, from the curated human pathway; names of forms and residue numbers follow that pathway's proteins.

Steps (the source gives no order):

(1) ILK interacts with beta-1 integrin
Reaction: itgb1a [plasma membrane] + ILK [cytosol] => ILK:Integrin beta-1 [plasma membrane]
Where:
  ILK:Integrin beta-1 = complex of itgb1a, ILK
Evidence (PubMed): 8538749

(2) PARVA associates with Paxillin
Reaction: parvaa [cytosol] + pxna [plasma membrane] => PARVA:Paxillin [plasma membrane]
Where:
  PARVA:Paxillin = complex of parvaa, pxna
Evidence (PubMed): 18508764, 18940607

Participating genes (4): ilk, itgb1a, parvaa, pxna

Name of the pathway: Localization of the PINCH-ILK-PARVIN complex to focal adhesions
Reactome R-DRE-446343

Part of: Cell-extracellular matrix interactions

Evidence (PubMed): 15246679, 12432066